MapMan bin: Plant reproduction > seed maturation > transcription factor (LEC)
Species: Lotus japonicus
Database: MapMan bin assignment (MapMan store resource 543)
Identifier: 28.6.2
Parent bin: Plant reproduction > seed maturation

Genes assigned to this bin (2):
- lotjagi2g1v0439900
- lotjagi4g1v0005900
